1,6-anhydro-N-acetylmuramate degradation in Marinospirillum alkaliphilum DSM 21637

Class: Amino-sugar metabolism. Proteins placed by automatic annotation (unreviewed entries).

Member: anhydro-N-acetylmuramic acid kinase (EC 2.7.1.170). Genes: anmK (SAMN02745752_01375, A0A1K1WIP2)
  1,6-anhydro-N-acetyl-beta-muramate + ATP + H2O = N-acetyl-D-muramate 6-phosphate + ADP + H(+) [RHEA:24952]
